Organism: Equus caballus. Proteins placed by automatic annotation (unreviewed entries).

Member: ribonucleoside-diphosphate reductase (EC 1.17.4.1). Genes: RRM1 (F6YYG9)
  a 2'-deoxyribonucleoside 5'-diphosphate + [thioredoxin]-disulfide + H2O = a ribonucleoside 5'-diphosphate + [thioredoxin]-dithiol [RHEA:23252]

Pathway: DNA replication (genetic information processing) in Equus caballus.
